Gut microbiome atlas model msp_1648: Peptidoglycan biosynthesis
Organism: Peptoniphilus senegalensis (metagenomic species pangenome msp_1648)
8 reactions.
The model file names no subsystems; reactions are grouped by the subsystem or pathway that their identifiers have in BiGG, VMH, KEGG or MetaCyc, so a group may be only a fragment of its pathway.

reaction | equation | compartment | EC | gene rule | PMID
rxn03140: UDP-N-acetylmuramoyl-L-alanyl-D-glutamyl-L-lysine:alanyl-D-alanine | ATP + Ala-Ala + UDP-N-acetylmuramoyl-L-alanyl-D-glutamyl-L-lysine => ADP + Phosphate + H+ + UDP-N-acetylmuramoyl-L-alanyl-D-glutamyl-L-lysyl-D-alanyl-D-alanine | cytosol | 6.3.2.10 | - | -
rxn03141: UDP-N-acetylmuramoyl-L-alanyl-D-glutamyl-L-lysine:alanyl-D-alanine | ATP + Ala-Ala + UDP-N-acetylmuramoyl-L-alanyl-gamma-D-glutamyl-L-lysine => ADP + Phosphate + H+ + UDPMurAc(oyl-L-Ala-D-gamma-Glu-L-Lys-D-Ala-D-Ala) | cytosol | 6.3.2.10 | - | -
rxn03903: UDPMurAc(oyl-L-Ala-D-gamma-Glu-L-Lys-D-Ala-D-Ala):undecaprenyl- | Undecaprenylphosphate + UDPMurAc(oyl-L-Ala-D-gamma-Glu-L-Lys-D-Ala-D-Ala) <=> UMP + MurAc(oyl-L-Ala-D-gamma-Glu-L-Lys-D-Ala-D-Ala)-diphospho- undecaprenol | cytosol | 2.7.8.13 | - | -
rxn03904: UDPMurAc(oyl-L-Ala-D-gamma-Glu-L-Lys-D-Ala-D-Ala):undecaprenyl- | Undecaprenylphosphate + UDP-N-acetylmuramoyl-L-alanyl-D-glutamyl-6-carboxy-L-lysyl-D-alanyl- D-alanine <=> UMP + Undecaprenyl-diphospho-N-acetylmuramoyl-L-alanyl-D-glutamyl-meso-2-6-diaminopimeloyl-D-alanyl-D-alanine | cytosol | 2.7.8.13 | - | -
rxn03408: UDP-N-acetylglucosamine-N-acetylmuramyl-(pentapeptide)pyrophosphoryl-undecaprenol N-acetylglucosamine transferase | UDP-N-acetylglucosamine + Undecaprenyl-diphospho-N-acetylmuramoyl-L-alanyl-D-glutamyl-meso-2-6-diaminopimeloyl-D-alanyl-D-alanine <=> UDP + Undecaprenyl-diphospho-N-acetylmuramoyl--N-acetylglucosamine-L-ala-D-glu-meso-2-6-diaminopimeloyl-D-ala-D-ala | cytosol | 2.4.1.227 | - | -
rxn03933: UDP-N-acetylglucosamine-N-acetylmuramyl-(pentapeptide)pyrophosphoryl-undecaprenol N-acetylglucosamine transferase | UDP-N-acetylglucosamine + MurAc(oyl-L-Ala-D-gamma-Glu-L-Lys-D-Ala-D-Ala)-diphospho- undecaprenol <=> UDP + Undecaprenyl-diphospho-N-acetylmuramoyl-(N-acetylglucosamine)-L-alanyl-gamma-D-glutamyl-L-lysyl-D-alanyl-D-alanine | cytosol | 2.4.1.227 | - | -
rxn03407: Undecaprenyl-diphospho-N-acetylmuramoyl-(N-acetylglucosamine)- | ATP + NH3 + Undecaprenyl-diphospho-N-acetylmuramoyl-(N-acetylglucosamine)-L-alanyl-gamma-D-glutamyl-L-lysyl-D-alanyl-D-alanine => ADP + Phosphate + H+ + Undecaprenyl-diphospho-N-acetylmuramoyl-(N-acetylglucosamine)-L-alanyl-D-isoglutaminyl-L-lysyl-D-alanyl-D-alanine | cytosol | 6.3.1.2 | - | -
rxn03901: Undecaprenyl-diphosphate phosphohydrolase | H2O + Bactoprenyl diphosphate => Phosphate + H+ + Undecaprenylphosphate | cytosol | 3.6.1.27 | - | -